CDP-diacylglycerol biosynthesis in Helopsaltes ochotensis

Class: Phospholipid metabolism. Proteins placed by automatic annotation (unreviewed entries).

Sub-pathway: CDP-diacylglycerol from sn-glycerol 3-phosphate
Step 3 of 3: phosphatidate cytidylyltransferase (EC 2.7.7.41). Genes: Cds2 (LOCOCH_R01215, A0A7L1SCG8)
  a 1,2-diacyl-sn-glycero-3-phosphate + CTP + H(+) = a CDP-1,2-diacyl-sn-glycerol + diphosphate [RHEA:16229]
  1,2-di-(5Z,8Z,11Z,14Z)-eicosatetraenoyl-sn-glycero-3-phosphate + CTP + H(+) = 1,2-di-(5Z,8Z,11Z,14Z-eicosatetraenoyl)-sn-glycero-3-cytidine-5'-diphosphate + diphosphate [RHEA:45656]
  1-octadecanoyl-2-(4Z,7Z,10Z,13Z,16Z,19Z-docosahexaenoyl)-sn-glycero-3-phosphate + CTP + H(+) = 1-octadecanoyl-2-(4Z,7Z,10Z,13Z,16Z,19Z-docosahexaenoyl)-sn-glycero-3-cytidine-5'-diphosphate + diphosphate [RHEA:45668]
  1,2-di-(9Z-octadecenoyl)-sn-glycero-3-phosphate + CTP + H(+) = 1,2-di-(9Z-octadecenoyl)-sn-glycero-3-cytidine-5'-diphosphate + diphosphate [RHEA:45676]
  1-hexadecanoyl-2-(5Z,8Z,11Z,14Z-eicosatetraenoyl)-sn-glycero-3-phosphate + CTP + H(+) = 1-hexadecanoyl-2-(5Z,8Z,11Z,14Z-eicosatetraenoyl)-sn-glycero-3-cytidine-5'-diphosphate + diphosphate [RHEA:45652]
  1-octadecanoyl-2-(5Z,8Z,11Z,14Z-eicosatetraenoyl)-sn-glycero-3-phosphate + CTP + H(+) = 1-octadecanoyl-2-(5Z,8Z,11Z,14Z-eicosatetraenoyl)-sn-glycero-3-cytidine-5'-diphosphate + diphosphate [RHEA:45648]
  1-octadecanoyl-2-(9Z,12Z-octadecadienoyl)-sn-glycero-3-phosphate + CTP + H(+) = 1-octadecanoyl-2-(9Z,12Z-octadecadienoyl)-sn-glycero-3-cytidine-5'-diphosphate + diphosphate [RHEA:45660]
  1,2-di-(9Z,12Z-octadecadienoyl)-sn-glycero-3-phosphate + CTP + H(+) = 1,2-di-(9Z,12Z-octadecadienoyl)-sn-glycero-3-cytidine-5'-diphosphate + diphosphate [RHEA:45672]
  1-octadecanoyl-2-(9Z-octadecenoyl)-sn-glycero-3-phosphate + CTP + H(+) = 1-octadecanoyl-2-(9Z-octadecenoyl)-sn-glycero-3-cytidine-5'-diphosphate + diphosphate [RHEA:45664]
Step 3 of 3: phosphatidate cytidylyltransferase (EC 2.7.7.41). Genes: Cds1 (LOCOCH_R09918, A0A7L1S4A4)
  a 1,2-diacyl-sn-glycero-3-phosphate + CTP + H(+) = a CDP-1,2-diacyl-sn-glycerol + diphosphate [RHEA:16229]
  1,2-di-(9Z-octadecenoyl)-sn-glycero-3-phosphate + CTP + H(+) = 1,2-di-(9Z-octadecenoyl)-sn-glycero-3-cytidine-5'-diphosphate + diphosphate [RHEA:45676]
  1-octadecanoyl-2-(9Z,12Z-octadecadienoyl)-sn-glycero-3-phosphate + CTP + H(+) = 1-octadecanoyl-2-(9Z,12Z-octadecadienoyl)-sn-glycero-3-cytidine-5'-diphosphate + diphosphate [RHEA:45660]
  1-octadecanoyl-2-(4Z,7Z,10Z,13Z,16Z,19Z-docosahexaenoyl)-sn-glycero-3-phosphate + CTP + H(+) = 1-octadecanoyl-2-(4Z,7Z,10Z,13Z,16Z,19Z-docosahexaenoyl)-sn-glycero-3-cytidine-5'-diphosphate + diphosphate [RHEA:45668]
  1,2-di-(9Z,12Z-octadecadienoyl)-sn-glycero-3-phosphate + CTP + H(+) = 1,2-di-(9Z,12Z-octadecadienoyl)-sn-glycero-3-cytidine-5'-diphosphate + diphosphate [RHEA:45672]
  1-octadecanoyl-2-(5Z,8Z,11Z,14Z-eicosatetraenoyl)-sn-glycero-3-phosphate + CTP + H(+) = 1-octadecanoyl-2-(5Z,8Z,11Z,14Z-eicosatetraenoyl)-sn-glycero-3-cytidine-5'-diphosphate + diphosphate [RHEA:45648]
  1-hexadecanoyl-2-(5Z,8Z,11Z,14Z-eicosatetraenoyl)-sn-glycero-3-phosphate + CTP + H(+) = 1-hexadecanoyl-2-(5Z,8Z,11Z,14Z-eicosatetraenoyl)-sn-glycero-3-cytidine-5'-diphosphate + diphosphate [RHEA:45652]
  1,2-di-(5Z,8Z,11Z,14Z)-eicosatetraenoyl-sn-glycero-3-phosphate + CTP + H(+) = 1,2-di-(5Z,8Z,11Z,14Z-eicosatetraenoyl)-sn-glycero-3-cytidine-5'-diphosphate + diphosphate [RHEA:45656]
  1-octadecanoyl-2-(9Z-octadecenoyl)-sn-glycero-3-phosphate + CTP + H(+) = 1-octadecanoyl-2-(9Z-octadecenoyl)-sn-glycero-3-cytidine-5'-diphosphate + diphosphate [RHEA:45664]

Not placed at a step:
Other members. Genes: Tamm41 (LOCOCH_R02977, A0A7L1SA98)
